# Foxe3
Organism: Rattus norvegicus (translated from human by orthology)
Evidence: text mining, prediction, high-throughput screens or automatic expansion of pathway diagrams; not curated as such by hand
Identifier: Q63250
Protein name: Forkhead box protein E3

Text-mined or predicted regulation:
1. Pax6 (Paired box protein Pax-6) induces transcription of Foxe3 [GEREDB; PMID 10890982]
2. Transcription factors without a cited paper, each regulates transcription of Foxe3: A0A8I5ZMQ8, Egr1, Tfap2c, Zfp263 [PAZAR, DoRothEA confidence D]